# One carbon pool by folate - Rhizobium leguminosarum bv. trifolii CB782
KEGG pathway rlu00670
Organism: Rhizobium leguminosarum bv. trifolii CB782 (Prokaryotes > Bacteria > Alphaproteobacteria > Rhizobium)
Genes are placed on KEGG's reference pathway by orthology. The organism may not use every step.
Class: Metabolism > Metabolism of cofactors and vitamins

[C1-unit interconversion, prokaryotes (module M00140, complete in this genome)]
Step 1: Tetrahydrofolate <=> 5,10-Methylenetetrahydrofolate. 5,10-Methylenetetrahydrofolate + Glycine + H2O <=> Tetrahydrofolate + L-Serine (R00945, EC 2.1.2.1). Catalysed by glycine hydroxymethyltransferase: RLEG12_16930.
Step 2: 5,10-Methylenetetrahydrofolate <=> 5,10-Methenyltetrahydrofolate. 5,10-Methylenetetrahydrofolate + NADP+ <=> 5,10-Methenyltetrahydrofolate + NADPH (R01220, EC 1.5.1.5). Catalysed by methylenetetrahydrofolate dehydrogenase (NADP+) / methenyltetrahydrofolate cyclohydrolase: RLEG12_13135.
Step 3: 5,10-Methenyltetrahydrofolate <=> 10-Formyltetrahydrofolate. 5,10-Methenyltetrahydrofolate + H2O <=> 10-Formyltetrahydrofolate + H+ (R01655, EC 3.5.4.9). Catalysed by methylenetetrahydrofolate dehydrogenase (NADP+) / methenyltetrahydrofolate cyclohydrolase: RLEG12_13135.
Step 4: 10-Formyltetrahydrofolate <=> Tetrahydrofolate. Tetrahydrofolate + Formate + ATP <=> ADP + Orthophosphate + 10-Formyltetrahydrofolate (R00943, EC 6.3.4.3). Catalysed by formate--tetrahydrofolate ligase: RLEG12_25315.

[Betaine biosynthesis, choline => betaine (module M00555, complete in this genome)]
Step 1: Choline => Betaine aldehyde. Choline + Acceptor <=> Betaine aldehyde + Reduced acceptor (R01025, EC 1.1.99.1). Catalysed by choline dehydrogenase: RLEG12_15230.
Step 2: Betaine aldehyde => Betaine. Betaine aldehyde + NAD+ + H2O <=> Betaine + NADH + 2 H+ (R02565, EC 1.2.1.8). Catalysed by betaine-aldehyde dehydrogenase: RLEG12_10550, RLEG12_15235. Alternatively: Betaine aldehyde + NADP+ + H2O <=> Betaine + NADPH + 2 H+ (R02566, EC 1.2.1.8). Catalysed by betaine-aldehyde dehydrogenase: RLEG12_10550, RLEG12_15235.

[Methionine degradation (module M00035, partly present)]
Step 1: L-Methionine => S-Adenosyl-L-methionine. Orthophosphate + Diphosphate + S-Adenosyl-L-methionine <=> ATP + L-Methionine + H2O (R00177, EC 2.5.1.6). Catalysed by S-adenosylmethionine synthetase: RLEG12_11385.
Step 2: S-Adenosyl-L-methionine => S-Adenosyl-L-homocysteine. Reaction R04858. No gene is listed for this step.
Step 3: S-Adenosyl-L-homocysteine => L-Homocysteine. S-Adenosyl-L-homocysteine + H2O <=> Adenosine + L-Homocysteine (R00192, EC 3.13.2.1). Catalysed by adenosylhomocysteinase: RLEG12_13620, RLEG12_31430.
Step 4: L-Serine + L-Homocysteine => L-Cystathionine. Reaction R01290. No gene is listed for this step.

[Further reactions]
  5-Methyltetrahydrofolate <=> Tetrahydrofolate. 5-Methyltetrahydrofolate + L-Homocysteine <=> Tetrahydrofolate + L-Methionine (R00946, EC 2.1.1.13). Catalysed by 5-methyltetrahydrofolate--homocysteine methyltransferase: RLEG12_24365.
  Tetrahydrofolate <=> 5,10-Methylenetetrahydrofolate. [Protein]-S8-aminomethyldihydrolipoyllysine + Tetrahydrofolate <=> Dihydrolipoylprotein + 5,10-Methylenetetrahydrofolate + Ammonia (R04125, EC 2.1.2.10). Catalysed by glycine cleavage system T protein (aminomethyltransferase): RLEG12_20760.
  5,10-Methylenetetrahydrofolate <=> Dihydrofolate. dUMP + 5,10-Methylenetetrahydrofolate <=> Dihydrofolate + dTMP (R02101, EC 2.1.1.45). Catalysed by thymidylate synthase: RLEG12_23830.
  Dihydrofolate <=> Tetrahydrofolate. Tetrahydrofolate + NAD+ <=> Dihydrofolate + NADH + H+ (R00936, EC 1.5.1.3). Catalysed by dihydrofolate reductase: RLEG12_23825.
  Dihydrofolate <=> Tetrahydrofolate. Tetrahydrofolate + NADP+ <=> Dihydrofolate + NADPH + H+ (R00939, EC 1.5.1.3). Catalysed by dihydrofolate reductase: RLEG12_23825.
  5,10-Methylenetetrahydrofolate => 5-Methyltetrahydrofolate. 5-Methyltetrahydrofolate + NAD+ <=> 5,10-Methylenetetrahydrofolate + NADH + H+ (R07168, EC 1.5.1.54). Catalysed by methylenetetrahydrofolate reductase (NADH): metF (RLEG12_24200).
  5,10-Methenyltetrahydrofolate => Folinic acid. Folinic acid <=> 5,10-Methenyltetrahydrofolate + H2O (R02300, EC 2.1.2.10). Catalysed by glycine cleavage system T protein (aminomethyltransferase): RLEG12_20760.
  Folinic acid => 5,10-Methenyltetrahydrofolate. ATP + Folinic acid + H+ <=> ADP + Orthophosphate + 5,10-Methenyltetrahydrofolate (R02301, EC 6.3.3.2). Catalysed by 5-formyltetrahydrofolate cyclo-ligase: RLEG12_27540.
  5,10-Methenyltetrahydrofolate => Tetrahydrofolate. 5'-Phosphoribosylglycinamide + 5,10-Methenyltetrahydrofolate + H2O <=> 5'-Phosphoribosyl-N-formylglycinamide + Tetrahydrofolate (R04326, EC 2.1.2.2). Catalysed by phosphoribosylglycinamide formyltransferase 1: RLEG12_16815.
  10-Formyltetrahydrofolate => Tetrahydrofolate. 10-Formyltetrahydrofolate + H2O <=> Formate + Tetrahydrofolate (R00944, EC 3.5.1.10). Catalysed by formyltetrahydrofolate deformylase: purU (RLEG12_01970), purU (RLEG12_32450).
  10-Formyltetrahydrofolate <=> Tetrahydrofolate. 10-Formyltetrahydrofolate + 5'-Phosphoribosylglycinamide <=> Tetrahydrofolate + 5'-Phosphoribosyl-N-formylglycinamide (R04325, EC 2.1.2.2). Catalysed by phosphoribosylglycinamide formyltransferase 1: RLEG12_16815.
  10-Formyltetrahydrofolate <=> Tetrahydrofolate. 10-Formyltetrahydrofolate + 1-(5'-Phosphoribosyl)-5-amino-4-imidazolecarboxamide <=> Tetrahydrofolate + 1-(5'-Phosphoribosyl)-5-formamido-4-imidazolecarboxamide (R04560, EC 2.1.2.3). Catalysed by phosphoribosylaminoimidazolecarboxamide formyltransferase / IMP cyclohydrolase: purH (RLEG12_31160).
  Folate => Tetrahydrofolate. Tetrahydrofolate + 2 NAD+ <=> Folate + 2 NADH + 2 H+ (R00937, EC 1.5.1.3). Catalysed by dihydrofolate reductase: RLEG12_23825.
  Folate => Tetrahydrofolate. Tetrahydrofolate + 2 NADP+ <=> Folate + 2 NADPH + 2 H+ (R00940, EC 1.5.1.3). Catalysed by dihydrofolate reductase: RLEG12_23825.
  Folate <=> Dihydrofolate. Dihydrofolate + NAD+ <=> Folate + NADH + H+ (R02235, EC 1.5.1.3). Catalysed by dihydrofolate reductase: RLEG12_23825.
  Folate <=> Dihydrofolate. Dihydrofolate + NADP+ <=> Folate + NADPH + H+ (R02236, EC 1.5.1.3). Catalysed by dihydrofolate reductase: RLEG12_23825.

[Other genes on the map]
  RLEG12_20770: glycine dehydrogenase [K00281; EC 1.4.4.2]
  RLEG12_05220: dihydrolipoamide dehydrogenase [K00382; EC 1.8.1.4]
  RLEG12_19520: dihydrolipoamide dehydrogenase [K00382; EC 1.8.1.4]
  RLEG12_29810: dihydrolipoamide dehydrogenase [K00382; EC 1.8.1.4]
  RLEG12_20765: glycine cleavage system protein H [K02437]

[Modules complete in this genome]
  Tetrahydrofolate biosynthesis, GTP => THF (M00126)
  C1-unit interconversion, prokaryotes (M00140)
  Betaine biosynthesis, choline => betaine (M00555)
  Glycine cleavage system (M00621)
